Organism: Candidatus Purcelliella pentastirinorum. Proteins placed by automatic annotation (unreviewed entries).

Member: 3-deoxy-manno-octulosonate-8-phosphatase (EC 3.1.3.45). Genes: C9I82_008 (A0A346DZ35)
  3-deoxy-alpha-D-manno-2-octulosonate-8-phosphate + H2O = 3-deoxy-alpha-D-manno-oct-2-ulosonate + phosphate [RHEA:11500]

Pathway: lipopolysaccharide biosynthesis (bacterial outer membrane biogenesis) in Candidatus Purcelliella pentastirinorum.
